TRNA-queuosine biosynthesis in Shewanella sediminis HAW-EB3

Class: tRNA modification. Proteins placed by automatic annotation (unreviewed entries).

Member: preQ1 synthase (EC 1.7.1.13). Genes: queF (Ssed_3179, A8FY60)
  7-aminomethyl-7-carbaguanine + 2 NADP(+) = 7-cyano-7-carbaguanine + 2 NADPH + 3 H(+) [RHEA:13409]
Member: S-adenosylmethionine:tRNA ribosyltransferase-isomerase (EC 2.4.99.17). Genes: queA (Ssed_2893, A8FXC7)
  7-aminomethyl-7-carbaguanosine(34) in tRNA + S-adenosyl-L-methionine = epoxyqueuosine(34) in tRNA + adenine + L-methionine + 2 H(+) [RHEA:32155]
Member: epoxyqueuosine reductase (EC 1.17.99.6). Genes: queG (Ssed_3526, A8FZ57)
  epoxyqueuosine(34) in tRNA + AH2 = queuosine(34) in tRNA + A + H2O [RHEA:32159]
